Protein lipoylation via exogenous pathway in Natronoflexus pectinivorans

Class: Protein modification. Proteins placed by automatic annotation (unreviewed entries).

Sub-pathway: protein N(6)-(lipoyl)lysine from lipoate
Step 1 of 2: lipoate--protein ligase (EC 6.3.1.20). Genes: EV194_101608 (A0A4R2GNR6)
  L-lysyl-[lipoyl-carrier protein] + (R)-lipoate + ATP = N(6)-[(R)-lipoyl]-L-lysyl-[lipoyl-carrier protein] + AMP + diphosphate + H(+) [RHEA:49288]
